Glycolysis in Pseudodesulfovibrio cashew

Class: Carbohydrate degradation. Proteins placed by automatic annotation (unreviewed entries).

Sub-pathway: D-glyceraldehyde 3-phosphate and glycerone phosphate from D-glucose
Step 2 of 4: glucose-6-phosphate isomerase (EC 5.3.1.9). Genes: pgi (GM415_07470, A0A6I6JFX8)
  alpha-D-glucose 6-phosphate = beta-D-fructose 6-phosphate [RHEA:11816]
Step 3 of 4: 6-phosphofructokinase (EC 2.7.1.11); diphosphate--fructose-6-phosphate 1-phosphotransferase (EC 2.7.1.90). Genes: GM415_05085 (A0A6I6JEC3), pfkA (GM415_02810, A0A6I6JGB6)
  beta-D-fructose 6-phosphate + ATP = beta-D-fructose 1,6-bisphosphate + ADP + H(+) [RHEA:16109]
  beta-D-fructose 6-phosphate + diphosphate = beta-D-fructose 1,6-bisphosphate + phosphate + H(+) [RHEA:13613]

Sub-pathway: D-glyceraldehyde 3-phosphate from glycerone phosphate
Step 1 of 1: triose-phosphate isomerase (EC 5.3.1.1). Genes: tpiA (GM415_14075, A0A6I6JEC5)
  D-glyceraldehyde 3-phosphate = dihydroxyacetone phosphate [RHEA:18585]

Sub-pathway: pyruvate from D-glyceraldehyde 3-phosphate
Step 2 of 5: phosphoglycerate kinase (EC 2.7.2.3). Genes: pgk (GM415_14080, A0A6I6JWE1)
  (2R)-3-phosphoglycerate + ATP = (2R)-3-phospho-glyceroyl phosphate + ADP [RHEA:14801]
Step 3 of 5: phosphoglycerate mutase (2,3-diphosphoglycerate-dependent) (EC 5.4.2.11); phosphoglycerate mutase (2,3-diphosphoglycerate-independent) (EC 5.4.2.12). Genes: gpmI (GM415_14835, A0A6I6JEU4), gpmA (GM415_12635, A0A6I6JFJ2)
  (2R)-2-phosphoglycerate = (2R)-3-phosphoglycerate [RHEA:15901]
Step 4 of 5: phosphopyruvate hydratase (EC 4.2.1.11). Genes: eno (GM415_02860, A0A6I6JGC6)
  (2R)-2-phosphoglycerate = phosphoenolpyruvate + H2O [RHEA:10164]
Step 5 of 5: pyruvate kinase (EC 2.7.1.40). Genes: pyk (GM415_08280, A0A6I6JIH1)
  pyruvate + ATP = phosphoenolpyruvate + ADP + H(+) [RHEA:18157]
